L-lysine biosynthesis via DAP pathway in Macrococcus hajekii

Class: Amino-acid biosynthesis. Proteins placed by automatic annotation (unreviewed entries).

Sub-pathway: (S)-tetrahydrodipicolinate from L-aspartate
Step 1 of 4: aspartate kinase (EC 2.7.2.4). Genes: ERX37_05950 (A0A4R6BJ79)
  L-aspartate + ATP = 4-phospho-L-aspartate + ADP [RHEA:23776]
Step 2 of 4: aspartate-semialdehyde dehydrogenase (EC 1.2.1.11). Genes: asd (ERX37_05945, A0A4R6BJM2)
  L-aspartate 4-semialdehyde + phosphate + NADP(+) = 4-phospho-L-aspartate + NADPH + H(+) [RHEA:24284]
Step 3 of 4: 4-hydroxy-tetrahydrodipicolinate synthase (EC 4.3.3.7). Genes: dapA (ERX37_05940, A0A4R6BJF3)
  L-aspartate 4-semialdehyde + pyruvate = (2S,4S)-4-hydroxy-2,3,4,5-tetrahydrodipicolinate + H2O + H(+) [RHEA:34171]
Step 4 of 4: 4-hydroxy-tetrahydrodipicolinate reductase (EC 1.17.1.8). Genes: dapB (ERX37_05935, A0A4R6BJ76)
  (S)-2,3,4,5-tetrahydrodipicolinate + NAD(+) + H2O = (2S,4S)-4-hydroxy-2,3,4,5-tetrahydrodipicolinate + NADH + H(+) [RHEA:35323]
  (S)-2,3,4,5-tetrahydrodipicolinate + NADP(+) + H2O = (2S,4S)-4-hydroxy-2,3,4,5-tetrahydrodipicolinate + NADPH + H(+) [RHEA:35331]

Sub-pathway: L-lysine from DL-2,6-diaminopimelate
Step 1 of 1: diaminopimelate decarboxylase (EC 4.1.1.20). Genes: lysA (ERX37_05915, A0A4R6BJI3)
  meso-2,6-diaminopimelate + H(+) = L-lysine + CO2 [RHEA:15101]

Sub-pathway: LL-2,6-diaminopimelate from (S)-tetrahydrodipicolinate (acetylase route)
Step 1 of 3: tetrahydrodipicolinate N-acetyltransferase (EC 2.3.1.89). Genes: dapD (ERX37_05930, A0A4R6BKF7)
  (S)-2,3,4,5-tetrahydrodipicolinate + acetyl-CoA + H2O = L-2-acetamido-6-oxoheptanedioate + CoA [RHEA:13085]
